Tryptophan metabolism - Rathayibacter iranicus
KEGG pathway ria00380
Organism: Rathayibacter iranicus (Prokaryotes > Bacteria > Actinomycetota > Rathayibacter)
The steps and any description are KEGG's general ones. This genome's genes are matched to them by orthology.
Class: Metabolism > Amino acid metabolism

Reactions:
* 3-Hydroxyanthranilate => Cinnavalininate. 2 3-Hydroxyanthranilate + 4 Oxygen <=> Cinnavalininate + 2 Superoxide + 2 Hydrogen peroxide + 2 H+ (R02670, EC 1.11.1.6). Catalysed by catalase: C7V51_13425.
* (Indol-3-yl)acetamide => Indole-3-acetate. (Indol-3-yl)acetamide + H2O <=> Indole-3-acetate + Ammonia (R03096, EC 3.5.1.4). Catalysed by amidase: C7V51_00750, C7V51_05415.
* 2-Oxoadipate => Glutaryl-CoA. 2-Oxoadipate + CoA + NAD+ <=> Glutaryl-CoA + CO2 + NADH + H+ (R01933, EC 1.2.1.-). Catalysed by dihydrolipoyl dehydrogenase: lpdA (C7V51_04630), lpdA (C7V51_13035).
* Glutaryl-CoA => Crotonoyl-CoA. Glutaryl-CoA + Electron-transferring flavoprotein <=> Crotonoyl-CoA + Reduced electron-transferring flavoprotein + CO2 (R02488, EC 1.3.8.6). Catalysed by glutaryl-CoA dehydrogenase: C7V51_07765.
* Acetoacetyl-CoA => Acetyl-CoA. 2 Acetyl-CoA <=> CoA + Acetoacetyl-CoA (R00238, EC 2.3.1.9). Catalysed by acetyl-CoA C-acetyltransferase: C7V51_08195.
